Pathway: alpha-Linolenic acid metabolism - Pseudopedobacter saltans
KEGG pathway psn00592
Organism: Pseudopedobacter saltans (Prokaryotes > Bacteria > Bacteroidota > Pseudopedobacter)
Projected from a reference pathway through KEGG orthologs, so not all of it need apply to this organism.
Class: Metabolism > Lipid metabolism

Reactions
  3-Oxo-OPC8-CoA => OPC6-CoA. OPC6-CoA + Acetyl-CoA <=> CoA + 3-Oxo-OPC8-CoA (R07891, EC 2.3.1.16). Catalysed by acetyl-CoA acyltransferase: Pedsa_2596.
  3-Oxo-OPC6-CoA => OPC4-CoA. OPC4-CoA + Acetyl-CoA <=> CoA + 3-Oxo-OPC6-CoA (R07895, EC 2.3.1.16). Catalysed by acetyl-CoA acyltransferase: Pedsa_2596.
  3-Oxo-OPC4-CoA => (+)-7-Isojasmonic acid CoA. (+)-7-Isojasmonic acid CoA + Acetyl-CoA <=> CoA + 3-Oxo-OPC4-CoA (R07899, EC 2.3.1.16). Catalysed by acetyl-CoA acyltransferase: Pedsa_2596.
